Pathway: Mucin type O-glycan biosynthesis - Lepisosteus oculatus (spotted gar)
KEGG pathway loc00512
Organism: Lepisosteus oculatus (spotted gar) (Eukaryotes > Animals > Fishes > other Actinopterygii)
Projected from a reference pathway through KEGG orthologs, so not all of it need apply to this organism.
Class: Metabolism > Glycan biosynthesis and metabolism

[O-glycan biosynthesis, mucin type core (module M00056, partly present)]
1) [Protein]-L-serine + UDP-N-acetyl-D-galactosamine => Tn antigen. UDP-N-acetyl-D-galactosamine + [Protein]-L-serine <=> UDP + Tn antigen (R05907, EC 2.4.1.41). Catalysed by polypeptide N-acetylgalactosaminyltransferase: galnt4 (102682585), galnt11 (102682849), galnt2 (102683825), galnt14 (102684632), galnt16 (102684998), galnt8 (102685400), galnt15 (102687032), galnt9 (102687516), 102688456, galnt10 (102689728), galnt1 (102689820), galnt13 (102690830), galnt12 (102692493), galnt18b (102692925), galnt17 (102694777), galnt3 (102695023), galntl6 (102696568), galnt7 (102696764), galnt5 (102698027), 102698746.
2) Tn antigen => Thomsen-Friedenreich antigen. UDP-D-galactose + Tn antigen <=> UDP + Thomsen-Friedenreich antigen (R05908, EC 2.4.1.122). Catalysed by glycoprotein-N-acetylgalactosamine 3-beta-galactosyltransferase: c1galt1 (102690951), 102699134; C1GALT1-specific chaperone 1: c1galt1c1 (102697430).
3) Thomsen-Friedenreich antigen => (Gal)1 (GalNAc)1 (GlcNAc)1 (Ser/Thr)1. UDP-N-acetyl-D-glucosamine + Thomsen-Friedenreich antigen <=> UDP + G00025 (R05912, EC 2.4.1.102). Catalysed by beta-1,3-galactosyl-O-glycosyl-glycoprotein beta-1,6-N-acetylglucosaminyltransferase: gcnt1 (102691186); N-acetylglucosaminyltransferase 3, mucin type: gcnt3 (102683301); beta-1,6-N-acetylglucosaminyltransferase 4: gcnt4a (102696497).
4) From the product of step 1: Tn antigen => (GalNAc)1 (GlcNAc)1 (Ser/Thr)1. Reaction R05909. No gene is listed for this step.
5) (GalNAc)1 (GlcNAc)1 (Ser/Thr)1 => (GalNAc)1 (GlcNAc)2 (Ser/Thr)1. UDP-N-acetyl-D-glucosamine + G00028 <=> UDP + G00029 (R05915, EC 2.4.1.148). Catalysed by N-acetylglucosaminyltransferase 3, mucin type: gcnt3.
6) From the product of step 1: Tn antigen => (GalNAc)1 (GlcNAc)1 (Ser/Thr)1. UDP-N-acetyl-D-glucosamine + Tn antigen <=> UDP + G00031 (R05910, EC 2.4.1.102). Catalysed by beta-1,3-galactosyl-O-glycosyl-glycoprotein beta-1,6-N-acetylglucosaminyltransferase: gcnt1.

[Further reactions]
* Tn antigen => Sialyl-Tn antigen. CMP-N-acetylneuraminate + Tn antigen <=> CMP + Sialyl-Tn antigen (R05911, EC 2.4.3.3). Catalysed by alpha-N-acetylgalactosaminide alpha-2,6-sialyltransferase (sialyltransferase 7A): 102689937, 102690138.
* Thomsen-Friedenreich antigen => Sialyl T antigen. CMP-N-acetylneuraminate + Thomsen-Friedenreich antigen <=> CMP + Sialyl T antigen (R05913, EC 2.4.3.4). Catalysed by beta-galactoside alpha-2,3-sialyltransferase (sialyltransferase 4A): st3gal1 (102689819); beta-galactoside alpha-2,3-sialyltransferase (sialyltransferase 4B): st3gal2 (102688940).
* Sialyl T antigen => (Gal)1 (GalNAc)1 (Neu5Ac)2 (Ser/Thr)1. CMP-N-acetylneuraminate + Sialyl T antigen <=> CMP + G00027 (R05914, EC 2.4.3.3, 2.4.3.7). Catalysed by N-acetylgalactosaminide alpha-2,6-sialyltransferase (sialyltransferase 7C): st6galnac3 (102697043); N-acetylgalactosaminide alpha-2,6-sialyltransferase (sialyltransferase 7D): st6galnac4 (102696800); alpha-N-acetylgalactosaminide alpha-2,6-sialyltransferase (sialyltransferase 7A): 102689937, 102690138; alpha-N-acetylgalactosaminide alpha-2,6-sialyltransferase (sialyltransferase 7B): st6galnac2 (102690342), st6galnac (102692491).
* Thomsen-Friedenreich antigen => (Gal)1 (GalNAc)1 (Neu5Ac)1 (Ser/Thr)1. CMP-N-acetylneuraminate + Thomsen-Friedenreich antigen <=> CMP + G10794 (R12704, EC 2.4.3.3). Catalysed by alpha-N-acetylgalactosaminide alpha-2,6-sialyltransferase (sialyltransferase 7A): 102689937, 102690138; alpha-N-acetylgalactosaminide alpha-2,6-sialyltransferase (sialyltransferase 7B): st6galnac2, st6galnac.
* Thomsen-Friedenreich antigen => (Gal)1 (GalNAc)1 (GlcNAc)1 (Ser/Thr)1. UDP-N-acetyl-D-glucosamine + Thomsen-Friedenreich antigen <=> UDP + G13153 (R12705). Catalysed by beta-1,3-N-acetylglucosaminyltransferase 3: b3gnt3 (102687306).
* (GalNAc)1 (GlcNAc)1 (Ser/Thr)1 => (Gal)1 (GalNAc)1 (GlcNAc)1 (Ser/Thr)1. UDP-D-galactose + G00031 <=> UDP + G00032 (R07628, EC 2.4.1.-). Catalysed by beta-1,4-galactosyltransferase 5: b4galt5 (102685687).
